superpathway of branched chain amino acid biosynthesis

Organism: Panicum virgatum
Source: SwitchgrassCyc enzyme list, placed on PMN pathways by enzyme name (computationally predicted pathway/genome database)

Steps:
[L-valine biosynthesis]
1. H+ + 2 pyruvate => (S)-2-acetolactate + CO2 (EC 2.2.1.6; ACETOLACTSYN-RXN)
   enzyme: acetolactate synthase, encoded by Pavir.8KG115700, Pavir.1NG336800, Pavir.1NG249295, Pavir.1KG292200, Pavir.1KG376000, Pavir.8NG202300
2. (S)-2-acetolactate + NADPH + H+ => (2R)-2,3-dihydroxy-3-methylbutanoate + NADP+ (EC 1.1.1.86; ACETOLACTREDUCTOISOM-RXN)
   enzyme: (2R)-2,3-dihydroxy-3-methylbutanoate:NADP+ oxidoreductase (isomerizing), encoded by Pavir.3NG180479, Pavir.5NG406700, Pavir.3KG314600, Pavir.7NG042117, Pavir.5KG440921
3. (2R)-2,3-dihydroxy-3-methylbutanoate => 3-methyl-2-oxobutanoate + H2O (EC 4.2.1.9; DIHYDROXYISOVALDEHYDRAT-RXN)
   enzyme: 2,3-dihydroxy-isovalerate dehydratase, encoded by Pavir.6NG360500, Pavir.6KG410500
4. L-glutamate + 3-methyl-2-oxobutanoate <=> L-valine + 2-oxoglutarate (EC 2.6.1.42; BRANCHED-CHAINAMINOTRANSFERVAL-RXN)
   no enzyme is linked to this step in the database
[L-leucine biosynthesis]
5. acetyl-CoA + 3-methyl-2-oxobutanoate + H2O => (2S)-2-isopropylmalate + coenzyme A + H+ (EC 2.3.3.13; 2-ISOPROPYLMALATESYN-RXN)
   enzyme: 2-isopropylmalate synthase, encoded by Pavir.8KG035451, Pavir.3NG009600, Pavir.3KG016800, Pavir.8NG027400
6. (2S)-2-isopropylmalate <=> 2-isopropylmaleate + H2O (EC 4.2.1.33; 3-ISOPROPYLMALISOM-RXN)
   enzyme: (2S)-2-isopropylmalate hydro-lyase (2-isopropylmaleate-forming), encoded by Pavir.6NG110460, Pavir.1NG042600, Pavir.1NG379200, Pavir.1KG418700, Pavir.1KG029700
7. 2-isopropylmaleate + H2O <=> (2R,3S)-3-isopropylmalate (EC 4.2.1.33; RXN-8991)
   enzyme: 3-isopropylmalate dehydratase, encoded by Pavir.6NG110460, Pavir.1NG042600, Pavir.1NG379200, Pavir.1KG418700, Pavir.1KG029700
8. (2R,3S)-3-isopropylmalate + NAD+ => (2S)-2-isopropyl-3-oxosuccinate + NADH + H+ (EC 1.1.1.85; 3-ISOPROPYLMALDEHYDROG-RXN)
   enzyme: 3-isopropylmalate dehydrogenase, encoded by Pavir.7KG365200, Pavir.7NG419400, Pavir.5KG186800
9. H+ + (2S)-2-isopropyl-3-oxosuccinate => 4-methyl-2-oxopentanoate + CO2 (RXN-7800; spontaneous)
10. L-glutamate + 4-methyl-2-oxopentanoate <=> L-leucine + 2-oxoglutarate (EC 2.6.1.6, 2.6.1.42; BRANCHED-CHAINAMINOTRANSFERLEU-RXN)
   enzyme: leucine transaminase, encoded by Pavir.9NG576300, Pavir.7KG286200, Pavir.2KG098200, Pavir.9KG453370, Pavir.9KG324000, Pavir.9KG263313, Pavir.9KG460353, Pavir.9KG556801, Pavir.7NG281700, Pavir.9NG833000, Pavir.9NG853600, Pavir.9NG479500
[L-isoleucine biosynthesis I (from threonine)]
11. L-threonine => (Z)-2-aminobutenoate + H2O (RXN-15122)
   enzyme: threonine deaminase, encoded by Pavir.9KG032083, Pavir.9NG138100
12. (Z)-2-aminobutenoate => 2-iminobutanoate (RXN-15121; spontaneous)
13. 2-iminobutanoate + H2O => 2-oxobutanoate + ammonium (EC 3.5.99.10; RXN-15123; spontaneous)
   follows step 11
14. H+ + pyruvate + 2-oxobutanoate => (S)-2-aceto-2-hydroxybutanoate + CO2 (EC 2.2.1.6; ACETOOHBUTSYN-RXN)
   no enzyme is linked to this step in the database
   follows step 11
15. H+ + (S)-2-aceto-2-hydroxybutanoate + NADPH => (R)-2,3-dihydroxy-3-methylpentanoate + NADP+ (EC 1.1.1.86; ACETOOHBUTREDUCTOISOM-RXN)
   no enzyme is linked to this step in the database
16. (R)-2,3-dihydroxy-3-methylpentanoate => (3S)-3-methyl-2-oxopentanoate + H2O (EC 4.2.1.9; DIHYDROXYMETVALDEHYDRAT-RXN)
   no enzyme is linked to this step in the database
17. L-glutamate + (3S)-3-methyl-2-oxopentanoate => L-isoleucine + 2-oxoglutarate (EC 2.6.1.42; BRANCHED-CHAINAMINOTRANSFERILEU-RXN)
   no enzyme is linked to this step in the database

Genes (39): Pavir.8KG115700, Pavir.1NG336800, Pavir.1NG249295, Pavir.1KG292200, Pavir.1KG376000, Pavir.8NG202300, Pavir.3NG180479, Pavir.5NG406700, Pavir.3KG314600, Pavir.7NG042117, Pavir.5KG440921, Pavir.6NG360500, Pavir.6KG410500, Pavir.8KG035451, Pavir.3NG009600, Pavir.3KG016800, Pavir.8NG027400, Pavir.6NG110460, Pavir.1NG042600, Pavir.1NG379200, Pavir.1KG418700, Pavir.1KG029700, Pavir.7KG365200, Pavir.7NG419400, Pavir.5KG186800, Pavir.9NG576300, Pavir.7KG286200, Pavir.2KG098200, Pavir.9KG453370, Pavir.9KG324000, Pavir.9KG263313, Pavir.9KG460353, Pavir.9KG556801, Pavir.7NG281700, Pavir.9NG833000, Pavir.9NG853600, Pavir.9NG479500, Pavir.9KG032083, Pavir.9NG138100

Identifier: BRANCHED-CHAIN-AA-SYN-PWY
Synonyms: superpathway of L-leucine, L-valine, and L-isoleucine biosynthesis
Pathway class: Proteinogenic Amino Acid Biosynthesis
Sub-pathways: L-valine biosynthesis; L-isoleucine biosynthesis I (from threonine); L-leucine biosynthesis
Linked pathways: L-threonine -> L-threonine biosynthesis
Evidence in the reference record: computational
